L-tryptophan biosynthesis in Methylophaga nitratireducenticrescens

Class: Amino-acid biosynthesis. Proteins placed by automatic annotation (unreviewed entries).

Sub-pathway: L-tryptophan from chorismate
Step 1 of 5: anthranilate synthase (EC 4.1.3.27). Genes: trpE (Q7A_1675, I1XJC8)
  chorismate + L-glutamine = anthranilate + pyruvate + L-glutamate + H(+) [RHEA:21732]
Step 2 of 5: anthranilate phosphoribosyltransferase (EC 2.4.2.18). Genes: trpD (Q7A_1673, I1XJC6)
  N-(5-phospho-beta-D-ribosyl)anthranilate + diphosphate = 5-phospho-alpha-D-ribose 1-diphosphate + anthranilate [RHEA:11768]
Step 3 of 5: phosphoribosylanthranilate isomerase (EC 5.3.1.24). Genes: Q7A_2195 (I1XKU0), trpF (Q7A_2196, I1XKU1)
  N-(5-phospho-beta-D-ribosyl)anthranilate = 1-(2-carboxyphenylamino)-1-deoxy-D-ribulose 5-phosphate [RHEA:21540]
Step 4 of 5: indole-3-glycerol-phosphate synthase (EC 4.1.1.48). Genes: trpC (Q7A_1672, I1XJC5)
  1-(2-carboxyphenylamino)-1-deoxy-D-ribulose 5-phosphate + H(+) = (1S,2R)-1-C-(indol-3-yl)glycerol 3-phosphate + CO2 + H2O [RHEA:23476]
Step 5 of 5: tryptophan synthase (EC 4.2.1.20). Genes: trpA (Q7A_2193, I1XKT8), trpB (Q7A_2194, I1XKT9)
  (1S,2R)-1-C-(indol-3-yl)glycerol 3-phosphate + L-serine = D-glyceraldehyde 3-phosphate + L-tryptophan + H2O [RHEA:10532]
